DTTP biosynthesis in Caballeronia zhejiangensis

Class: Pyrimidine metabolism. Proteins placed by automatic annotation (unreviewed entries).

Member: thymidylate synthase (EC 2.1.1.45). Genes: thyA (BG60_09950, A0A656QEV2)
  dUMP + (6R)-5,10-methylene-5,6,7,8-tetrahydrofolate = 7,8-dihydrofolate + dTMP [RHEA:12104]
